EMBL GEMs Methylosarcina fibrata AML C10: Pyruvate metabolism
Organism: Methylosarcina fibrata AML C10
9 reactions and 10 genes.
The model file names no subsystems; reactions are grouped by the subsystem or pathway that their identifiers have in BiGG, VMH, KEGG or MetaCyc, so a group may be only a fragment of its pathway.

1. Acetate kinase (ACKr), EC 2.7.2.15
   Acetate + ATP <=> Acetyl phosphate + ADP  (cytosol)
   Genes: WP_020563939.1 or WP_020564132.1

2. Acetyl-CoA synthetase (ACS), EC 6.2.1.1
   Acetate + ATP + CoA => Acetyl-CoA + AMP + Diphosphate  (cytosol)
   Genes: WP_020564193.1 or WP_020565255.1

3. Acetaldehyde dehydrogenase (acetylating) (ACALD), EC 1.2.1.10
   Acetaldehyde + CoA + NAD+ <=> Acetyl-CoA + H+ + NADH  (cytosol)
   Genes: WP_020562006.1

4. Acetaldehyde dehydrogenase (ADHEr)
   Acetyl-CoA + 2 H+ + 2 NADH => CoA + Ethanol + 2 NAD+  (cytosol)
   Genes: WP_020562006.1

5. Alcohol dehydrogenase (ethanol) (ALCD2x), EC 1.1.1.71
   Ethanol + NAD+ <=> Acetaldehyde + H+ + NADH  (cytosol)
   Genes: WP_020561915.1 or WP_020562006.1 or WP_026223587.1

6. Alcohol dehydrogenase  reverse rxn  acetaldehyde   ethanol (ALCD2ir), EC 1.1.1.71
   Acetaldehyde + H+ + NADH => Ethanol + NAD+  (cytosol)
   Genes: WP_020561915.1 or WP_020562006.1 or WP_026223587.1

7. Aldose reductase (acetol) (ALR3)
   Acetol + H+ + NADPH => (S)-Propane-1,2-diol + NADP+  (cytosol)

8. Oxaloacetate decarboxylase (OAADC), EC 4.1.1.3
   H+ + Oxaloacetate => CO2 + Pyruvate  (cytosol)
   Genes: WP_020563408.1 or WP_020563875.1

9. Pyruvate synthase (POR5)
   CoA + 2 Flavodoxin semi oxidized + Pyruvate => Acetyl-CoA + CO2 + 2 Flavodoxin reduced + H+  (cytosol)
   Genes: WP_020562688.1